L-cysteine biosynthesis in Maribacter arcticus

Class: Amino-acid biosynthesis. Proteins placed by automatic annotation (unreviewed entries).

Sub-pathway: L-cysteine from L-serine
Step 2 of 2: cysteine synthase (EC 2.5.1.47). Genes: SAMN05660866_02588 (A0A1T5D0W0)
  O-acetyl-L-serine + hydrogen sulfide = L-cysteine + acetate [RHEA:14829]
